(7Z,10Z,13Z)-hexadecatrienoate biosynthesis

Organism: Physcomitrella patens
Source: MossCyc enzyme list, placed on PMN pathways by enzyme name (computationally predicted pathway/genome database)

Reaction steps:
1. a [glycerolipid]-palmitate + dioxygen + 2 reduced ferredoxin [iron-sulfur] cluster + 2 H+ => a [glycerolipid]-(7Z)-hexadecenoate + 2 H2O + 2 oxidized ferredoxin [iron-sulfur] cluster (EC 1.14.19.42; RXN-16048)
   enzyme: palmitoyl-lipid 7-desaturase, encoded by Pp3c19_17220, Pp3c17_23740, Pp3c17_23650
2. a [glycerolipid]-(7Z)-hexadecenoate + 2 reduced ferredoxin [iron-sulfur] cluster + dioxygen + 2 H+ => a [glycerolipid]-(7Z,10Z)-hexadecadienoate + 2 oxidized ferredoxin [iron-sulfur] cluster + 2 H2O (EC 1.14.19.23; RXN-16047)
   no enzyme is linked to this step in the database
3. a [glycerolipid]-(7Z,10Z)-hexadecadienoate + dioxygen + 2 reduced ferredoxin [iron-sulfur] cluster + 2 H+ => a [glycerolipid]-(7Z,10Z,13Z)-hexadecatrienoate + 2 H2O + 2 oxidized ferredoxin [iron-sulfur] cluster (EC 1.14.19.35; RXN-16049)
   enzyme: (7Z,10Z)-hexadecadienoyl-lipid 13-desaturase, encoded by Pp3c14_25550, Pp3c17_17840, Pp3c26_11060, Pp3c17_15490, Pp3c4_27400, Pp3c3_8980

Genes (9): Pp3c19_17220, Pp3c17_23740, Pp3c17_23650, Pp3c14_25550, Pp3c17_17840, Pp3c26_11060, Pp3c17_15490, Pp3c4_27400, Pp3c3_8980

Identifier: PWY-7590
Pathway class: Polyunsaturated Fatty Acid Biosynthesis
Evidence in the reference record: computational

Summary (from the reference record of this pathway):
Plants that accumulate (7Z,10Z,13Z)-hexadeca-7,10,13-trienoate are termed 16:3 plants and include Brassica napus (rape), Spinacia oleracea (spinach), and Arabidopsis thaliana. In these plants, (7Z,10Z,13Z)-hexadeca-7,10,13-trienoate is the second-most-abundant fatty acid after α-linolenate, and can comprise up to 30% of the total fatty acid [PMID 3741384]. This polyunsaturated fatty acid is confined to the sn-2 position of monogalactosyldiacylglycerol (MGDG) and is a functional component of thylakoid membranes. (7Z,10Z,13Z)-Hexadecatrienoate is produced from palmitate which is incorporated into the lipid in a three-step desaturation pathway. The three desaturation reactions are catalyzed sequentially by ADS3, FAD6 [PMID 15377388], and FAD7 [PMID 8226956] or FAD8 [PMID 12232435].
